Pathway: Natural killer cell mediated cytotoxicity - Macaca nemestrina (pig-tailed macaque)
KEGG pathway mni04650
Organism: Macaca nemestrina (pig-tailed macaque) (Eukaryotes > Animals > Mammals > Primates)
Derived from the reference map by orthology, which does not show that the pathway is active here.
Class: Organismal Systems > Immune system

Interactions and regulation (reference wiring, genes placed by orthology):
  Key: -> activation, -| inhibition, => induced expression, =| repressed expression, --- binding, -+- dissociation, ..> indirect effect, -/- lost interaction, ... state change.
  KLRD1 -> PTPN6; PTPN11
  PTPN11 -| VAV2/VAV1/VAV3; LCP2; LAT/LAT2 (dephosphorylation)
  LCP2 -> GRB2
  GRB2 -> SOS1/SOS2
  SOS1/SOS2 -> HRAS/KRAS/NRAS
  HRAS/KRAS/NRAS -> BRAF/RAF1/ARAF
  BRAF/RAF1/ARAF -> MAP2K1/MAP2K2 (phosphorylation)
  MAP2K1/MAP2K2 -> MAPK1/MAPK3 (phosphorylation)
  MAPK1/MAPK3 ..> TNF; CSF2; IFNG
  IFNG -> IFNGR1/IFNGR2; IFNAR2/IFNGR1/IFNGR2
  IFNGR1/IFNGR2 ..> STAMBPL1
  IFNAR2/IFNGR1/IFNGR2 ..> TNFSF10
  TNFSF10 -> TNFRSF10B/TNFRSF10A
  VAV2/VAV1/VAV3 -> RAC1/RAC2/RAC3
  RAC1/RAC2/RAC3 -> PAK1
  PAK1 -> MAP2K1/MAP2K2 (phosphorylation)
  LAT/LAT2 -> GRB2
  PTPN6 -| VAV2/VAV1/VAV3; LCP2; LAT/LAT2 (dephosphorylation)
  ICAM1/ICAM2 -> the complex of ITGAL + ITGB2
  ICAM1/ICAM2 -> the complex of ITGB2 + ITGAL
  the complex of ITGB2 + ITGAL -> PTK2B; VAV2/VAV1/VAV3
  PTK2B -> RAC1/RAC2/RAC3
  LCK -> TYROBP (phosphorylation)
  TYROBP -> ZAP70; SYK
  TYROBP --- the complex of KLRD1 + 105463187 [KLRC2_3]/105474587 [KLRC2_3]/105499933 [KLRC2_3]; NCR2
  SYK -> PIK3CB group (PIK3CB, PIK3CD, PIK3CA, PIK3R1, PIK3R2, PIK3R3); SHC1 group (SHC1, SHC2, SHC3, SHC4)
  SYK -> LCP2; LAT/LAT2; LAT (phosphorylation)
  SHC1 group -> GRB2
  PIK3CB group -> RAC1/RAC2/RAC3
  LAT -> GRB2; PLCG1/PLCG2
  ZAP70 -> PIK3CB group; SHC1 group
  ZAP70 -> LCP2; LAT/LAT2; LAT (phosphorylation)
  SH3BP2 --- VAV2/VAV1/VAV3; PLCG1/PLCG2
  PLCG1/PLCG2 -> VAV2/VAV1/VAV3
  105489886 [IGH] -> FCGR3A
  FYN -> TYROBP; FCER1G; CD247 (phosphorylation)
  CD247 -> ZAP70; SYK
  CD247 --- NCR1; FCGR3A; NCR3
  FCER1G -> ZAP70; SYK
  FCER1G --- NCR1; FCGR3A; NCR3
  105489166 [RAET1] -> KLRK1
  105489012 [ULBP]/105489016 [ULBP]/105489025 [ULBP] -> KLRK1
  CD48 -> CD244
  CD244 -> SH2D1B; SH2D1A; LAT
  SH2D1A -> FYN
  FYN -> CD244 (phosphorylation)
  HCST -> PLCG1/PLCG2; PIK3CB group; GRB2
  HCST --- KLRK1
  PPP3CB group (PPP3CB, PPP3CC, PPP3CA, PPP3R1, PPP3R2) -> NFATC2/NFATC1 (dephosphorylation)
  NFATC2/NFATC1 ..> TNF; CSF2
  IFNG group (IFNG, IFNA21, IFNA8, IFNA6, IFNB1, 105498418 [IFNA], 105498425 [IFNA], 105498426 [IFNA], 105498430 [IFNA]) -> IFNAR2/IFNGR1/IFNGR2
  FASLG -> STAMBPL1
  GZMB -> CASP3/105492342 [CASP3]; BID

Genes:
  PIK3CB (105469947): phosphatidylinositol 4,5-bisphosphate 3-kinase catalytic subunit beta isoform isoform X1 [K00922; EC 2.7.1.153]
  PIK3CD (105478978): phosphatidylinositol 4,5-bisphosphate 3-kinase catalytic subunit delta isoform isoform X1 [K00922; EC 2.7.1.153]
  PIK3CA (105489973): phosphatidylinositol 4,5-bisphosphate 3-kinase catalytic subunit alpha isoform [K00922; EC 2.7.1.153]
  PLCG1 (105496357): 1-phosphatidylinositol 4,5-bisphosphate phosphodiesterase gamma-1 isoform X1 [K01116; EC 3.1.4.11]
  GZMB (105477885): granzyme B precursor [K01353; EC 3.4.21.79]
  CASP3 (105466747): LOW QUALITY PROTEIN: caspase-3 [K02187; EC 3.4.22.56]
  105492342: caspase-3-like isoform X1 [K02187; EC 3.4.22.56]
  PIK3R1 (105475205): phosphatidylinositol 3-kinase regulatory subunit alpha isoform X1 [K02649]
  PIK3R2 (105488082): LOW QUALITY PROTEIN: phosphatidylinositol 3-kinase regulatory subunit beta [K02649]
  PIK3R3 (105494953): LOW QUALITY PROTEIN: phosphatidylinositol 3-kinase regulatory subunit gamma [K02649]
  PRKCA (105469029): protein kinase C alpha type isoform X1 [K02677; EC 2.7.11.13]
  HRAS (105494134): GTPase HRas isoform X1 [K02833]
  SOS1 (105465416): son of sevenless homolog 1 [K03099]
  SOS2 (105481847): LOW QUALITY PROTEIN: son of sevenless homolog 2 [K03099]
  TNF (105497642): tumor necrosis factor isoform X2 [K03156]
  PPP3CB (105466019): serine/threonine-protein phosphatase 2B catalytic subunit beta isoform isoform X1 [K04348; EC 3.1.3.16]
  PPP3CC (105482080): serine/threonine-protein phosphatase 2B catalytic subunit gamma isoform isoform X1 [K04348; EC 3.1.3.16]
  PPP3CA (105486352): serine/threonine-protein phosphatase 2B catalytic subunit alpha isoform isoform X1 [K04348; EC 3.1.3.16]
  GRB2 (105469160): growth factor receptor-bound protein 2 [K04364]
  BRAF (105471274): serine/threonine-protein kinase B-raf isoform X1 [K04365; EC 2.7.11.1]
  RAF1 (105477727): RAF proto-oncogene serine/threonine-protein kinase isoform X1 [K04366; EC 2.7.11.1]
  MAP2K1 (105488275): dual specificity mitogen-activated protein kinase kinase 1 [K04368; EC 2.7.12.2]
  MAP2K2 (105485357): dual specificity mitogen-activated protein kinase kinase 2 isoform X1 [K04369; EC 2.7.12.2]
  MAPK1 (105480656): LOW QUALITY PROTEIN: mitogen-activated protein kinase 1 [K04371; EC 2.7.11.24]
  MAPK3 (105482882): mitogen-activated protein kinase 3 [K04371; EC 2.7.11.24]
  FASLG (105484428): tumor necrosis factor ligand superfamily member 6 [K04389]
  STAMBPL1 (105480710): tumor necrosis factor receptor superfamily member 6 precursor [K04390]
  RAC1 (105497946): ras-related C3 botulinum toxin substrate 1 isoform X1 [K04392]
  PAK1 (105468800): serine/threonine-protein kinase PAK 1 isoform X1 [K04409; EC 2.7.11.1]
  NFATC1 (105489353): nuclear factor of activated T-cells, cytoplasmic 1 [K04446]
  IFNG (105473416): interferon gamma isoform X1 [K04687]
  TNFSF10 (105465646): tumor necrosis factor ligand superfamily member 10 [K04721]
  TNFRSF10B (105482067): tumor necrosis factor receptor superfamily member 10A/B [K04722]
  TNFRSF10A (105482149): tumor necrosis factor receptor superfamily member 10A/B [K04722]
  BID (105480751): BH3-interacting domain death agonist [K04726]
  IFNAR2 (105472707): interferon alpha/beta receptor 2 isoform X1 [K05131]
  IFNGR1 (105465687): interferon gamma receptor 1 [K05132]
  IFNGR2 (105472941): interferon gamma receptor 2 [K05133]
  IFNA21 (105465888): LOW QUALITY PROTEIN: interferon alpha-21 [K05414]
  105498418: interferon alpha-1/13-like [K05414]
  IFNA8 (105498422): interferon alpha-8 [K05414]
  IFNA6 (105498424): interferon alpha-6 [K05414]
  105498425: interferon alpha-1/13 [K05414]
  105498426: interferon alpha-2 [K05414]
  105498430: interferon alpha-4 [K05414]
  IFNB1 (105465886): interferon beta [K05415]
  CSF2 (105467187): granulocyte-macrophage colony-stimulating factor [K05427]
  PTPN6 (105484215): tyrosine-protein phosphatase non-receptor type 6 isoform X1 [K05697; EC 3.1.3.48]
  FYN (105492092): tyrosine-protein kinase Fyn isoform X1 [K05703; EC 2.7.10.2]
  ITGAL (105483005): LOW QUALITY PROTEIN: integrin alpha-L [K05718]
  VAV2 (105471878): guanine nucleotide exchange factor VAV2 isoform X1 [K05730]
  VAV1 (105484575): proto-oncogene vav [K05730]
  VAV3 (105489209): guanine nucleotide exchange factor VAV3 isoform X1 [K05730]
  SYK (105498823): tyrosine-protein kinase SYK [K05855; EC 2.7.10.2]
  LCK (105494636): tyrosine-protein kinase Lck isoform X1 [K05856; EC 2.7.10.2]
  PLCG2 (105491204): 1-phosphatidylinositol 4,5-bisphosphate phosphodiesterase gamma-2 isoform X1 [K05859; EC 3.1.4.11]
  PTK2B (105482017): protein-tyrosine kinase 2-beta isoform X1 [K05871; EC 2.7.10.2]
  PPP3R1 (105465186): calcineurin subunit B type 1 isoform X1 [K06268]
  PPP3R2 (105480992): calcineurin subunit B type 2 [K06268]
  SHC1 (105497981): SHC-transforming protein 1 isoform X1 [K06279]
  CD247 (105492990): T-cell surface glycoprotein CD3 zeta chain isoform X1 [K06453]
  FCGR3A (105498220): low affinity immunoglobulin gamma Fc receptor III [K06463]
  ITGB2 (105472505): integrin beta-2 isoform X1 [K06464]
  CD48 (105498184): CD48 antigen [K06479]
  ICAM1 (105476548): intercellular adhesion molecule 1 [K06490]
  KLRD1 (105499930): killer cell lectin-like receptor subfamily D member 1 [K06516]
  ICAM2 (105468990): intercellular adhesion molecule 2 [K06523]
  CD244 (105498187): natural killer cell receptor 2B4 [K06582]
  KLRK1 (105499931): killer cell lectin-like receptor subfamily K member 1 [K06728]
  NCR1 (105497311): natural cytotoxicity triggering receptor 1 [K06741]
  NCR2 (105489630): natural cytotoxicity triggering receptor 2 [K06742]
  NCR3 (105497637): natural cytotoxicity triggering receptor 3 [K06743]
  105489886: immunoglobulin heavy variable 4-4 [K06856]
  PTPN11 (105493385): tyrosine-protein phosphatase non-receptor type 11 isoform X1 [K07293; EC 3.1.3.48]
  ZAP70 (105490058): tyrosine-protein kinase ZAP-70 [K07360; EC 2.7.10.2]
  LCP2 (105480850): lymphocyte cytosolic protein 2 [K07361]
  LAT (105482859): linker for activation of T-cells family member 1 isoform X1 [K07362]
  PRF1 (105466068): perforin 1 [K07818]
  KRAS (105492133): GTPase KRas isoform X1 [K07827]
  NRAS (105479146): GTPase NRas [K07828]
  RAC2 (105464493): ras-related C3 botulinum toxin substrate 2 [K07860]
  RAC3 (105469394): ras-related C3 botulinum toxin substrate 3 [K07861]
  FCER1G (105498208): high affinity immunoglobulin epsilon receptor subunit gamma [K07983]
  SH3BP2 (105483858): SH3 domain-binding protein 2 isoform X1 [K07984]
  105489012: UL16-binding protein 1 [K07986]
  105489016: LOW QUALITY PROTEIN: UL16-binding protein 1-like [K07986]
  105489025: UL16-binding protein 3-like isoform X1 [K07986]
  105489166: UL16-binding protein 6 isoform X1 [K07987]
  HCST (105495494): hematopoietic cell signal transducer [K07988]
  SH2D1B (105498230): SH2 domain-containing protein 1B isoform X1 [K07989]
  SH2D1A (105468438): SH2 domain-containing protein 1A [K07990]
  TYROBP (105495491): TYRO protein tyrosine kinase binding protein [K07992]
  ARAF (105463916): serine/threonine-protein kinase A-Raf isoform X1 [K08845; EC 2.7.11.1]
  NFATC2 (105470668): nuclear factor of activated T-cells, cytoplasmic 2 isoform X1 [K17332]
  SHC2 (105486618): SHC-transforming protein 2 isoform X1 [K17447]
  SHC3 (105498803): SHC-transforming protein 3 [K17448]
  SHC4 (105490670): SHC-transforming protein 4 isoform X1 [K17449]
  PRKCB (105485029): protein kinase C beta type isoform X1 [K19662; EC 2.7.11.13]
  PRKCG (105497021): protein kinase C gamma type [K19663; EC 2.7.11.13]
  105463187: killer cell lectin-like receptor subfamily C2/3 [K24233]
  105474587: killer cell lectin-like receptor subfamily C2/3 [K24233]
  105499933: killer cell lectin-like receptor subfamily C2/3 [K24233]
  LAT2 (105466404): linker for activation of T-cells family member 2 [K26356]
